L-proline biosynthesis in Oxalicibacterium faecigallinarum

Class: Amino-acid biosynthesis. Proteins placed by automatic annotation (unreviewed entries).

Sub-pathway: L-glutamate 5-semialdehyde from L-glutamate
Step 1 of 2: glutamate 5-kinase (EC 2.7.2.11). Genes: proB (GCM10008066_22790, A0A8J3ATJ7)
  L-glutamate + ATP = L-glutamyl 5-phosphate + ADP [RHEA:14877]
Step 2 of 2: glutamate-5-semialdehyde dehydrogenase (EC 1.2.1.41). Genes: proA (GCM10008066_23590, A0A8J3F3Z6)
  L-glutamate 5-semialdehyde + phosphate + NADP(+) = L-glutamyl 5-phosphate + NADPH + H(+) [RHEA:19541]

Sub-pathway: L-proline from L-glutamate 5-semialdehyde
Step 1 of 1: pyrroline-5-carboxylate reductase (EC 1.5.1.2). Genes: proC (GCM10008066_28060, A0A8J3F4I3)
  L-proline + NAD(+) = (S)-1-pyrroline-5-carboxylate + NADH + 2 H(+) [RHEA:14105]
  L-proline + NADP(+) = (S)-1-pyrroline-5-carboxylate + NADPH + 2 H(+) [RHEA:14109]
